Coenzyme F0 biosynthesis in Natrialba hulunbeirensis JCM 10989

Class: Cofactor biosynthesis. Proteins placed by automatic annotation (unreviewed entries).

Member: 7,8-didemethyl-8-hydroxy-5-deazariboflavin synthase (EC 4.3.1.32). Genes: cofG (C483_14635, L9ZS60)
  5-amino-5-(4-hydroxybenzyl)-6-(D-ribitylimino)-5,6-dihydrouracil + S-adenosyl-L-methionine = 7,8-didemethyl-8-hydroxy-5-deazariboflavin + 5'-deoxyadenosine + L-methionine + NH4(+) + H(+) [RHEA:55204]
